Glyoxylate cycle in Kribbella rubisoli

Class: Carbohydrate metabolism. Proteins placed by automatic annotation (unreviewed entries).

Sub-pathway: (S)-malate from isocitrate
Step 2 of 2: malate synthase (EC 2.3.3.9). Genes: EV645_4738 (A0A4Q7WU48)
  glyoxylate + acetyl-CoA + H2O = (S)-malate + CoA + H(+) [RHEA:18181]
